A KEGG organism pathway
Organism: Flavobacterium soyae (Prokaryotes > Bacteria > Bacteroidota > Flavobacterium)
The steps and any description are KEGG's general ones. This genome's genes are matched to them by orthology.
Only part of this genome's gene assignments is listed here.

Reactions:
* Glutathione => Cys-Gly + L-Glutamate. Glutathione + H2O <=> Cys-Gly + L-Glutamate (R00494, EC 3.4.19.13). Catalysed by gamma-glutamyltranspeptidase / glutathione hydrolase: ggt (AABD74_19165).
* Glutathione + L-Amino acid => (5-L-Glutamyl)-L-amino acid + Cys-Gly. Glutathione + L-Amino acid <=> Cys-Gly + (5-L-Glutamyl)-L-amino acid (R01262, EC 2.3.2.2). Catalysed by gamma-glutamyltranspeptidase / glutathione hydrolase: ggt.
* R-S-Glutathione => R-S-Cysteinylglycine + L-Glutamate. R-S-Glutathione + H2O <=> R-S-Cysteinylglycine + L-Glutamate (R03916, EC 2.3.2.2). Catalysed by gamma-glutamyltranspeptidase / glutathione hydrolase: ggt.
* NADP+ => NADPH. 6-Phospho-D-gluconate + NADP+ <=> D-Ribulose 5-phosphate + CO2 + NADPH + H+ (R01528, EC 1.1.1.44). Catalysed by 6-phosphogluconate dehydrogenase: gndA (AABD74_20925).
* NADP+ => NADPH. beta-D-Glucose 6-phosphate + NADP+ <=> D-Glucono-1,5-lactone 6-phosphate + NADPH + H+ (R02736, EC 1.1.1.363, 1.1.1.49). Catalysed by glucose-6-phosphate 1-dehydrogenase: zwf (AABD74_20930).

The pathway described above: Glutathione metabolism - Flavobacterium soyae
KEGG pathway fsf00480
Class: Metabolism > Metabolism of other amino acids
